Proline degradation in Blastococcus saxobsidens DD2

Genome GCF_000284015.1 (Actinomycetota); 2 of 2 orthologous groups present.

- AdhE, Succinate-semialdehyde dehydrogenase (COG1012; EC 1.2.1.16): BLASA_RS00895 (WP_014374104.1, 486 aa), BLASA_RS05470 (WP_014375042.1, 541 aa), BLASA_RS06350 (WP_014375229.1, 486 aa), BLASA_RS07585 (WP_014375495.1, 505 aa), BLASA_RS07680 (WP_014375517.1, 483 aa), BLASA_RS11685 (WP_014376348.1, 497 aa), BLASA_RS15345 (WP_014377106.1, 474 aa), BLASA_RS16040 (WP_014377259.1, 453 aa), BLASA_RS16475 (WP_014377347.1, 517 aa), BLASA_RS18335 (WP_014377713.1, 487 aa), BLASA_RS19135 (WP_014377883.1, 496 aa), BLASA_RS19140 (WP_014377884.1, 288 aa), BLASA_RS20800 (WP_014378230.1, 477 aa)
  (1) succinate semialdehyde + NADP(+) + H2O = succinate + NADPH + 2 H(+). (2) succinate semialdehyde + NAD(+) + H2O = succinate + NADH + 2 H(+)
- PutA, Proline dehydrogenase (COG0506; EC 1.5.5.2): BLASA_RS05465 (WP_014375041.1, 309 aa)
  L-proline + a quinone = (S)-1-pyrroline-5-carboxylate + a quinol + H(+)
